A KEGG organism pathway
Organism: Sphingobacteriaceae bacterium GW460-11-11-14-LB5 (Prokaryotes > Bacteria > Bacteroidota > unclassified Sphingobacteriaceae)
The steps and any description are KEGG's general ones. This genome's genes are matched to them by orthology.

Reactions
- L-Tyrosine <=> 3-(4-Hydroxyphenyl)pyruvate. L-Tyrosine + 2-Oxoglutarate <=> 3-(4-Hydroxyphenyl)pyruvate + L-Glutamate (R00734, EC 2.6.1.1, 2.6.1.9). Catalysed by aspartate aminotransferase: CA265_18470, CA265_11680, CA265_07515; histidinol-phosphate aminotransferase: CA265_03630.

This pathway is Novobiocin biosynthesis - Sphingobacteriaceae bacterium GW460-11-11-14-LB5.
KEGG pathway sbx00401
Class: Metabolism > Biosynthesis of other secondary metabolites
